EMBL GEMs Thermobacillus composti KWC4: Citric Acid Cycle
Organism: Thermobacillus composti KWC4
10 reactions and 11 genes.
The model file names no subsystems; reactions are grouped by the subsystem or pathway that their identifiers have in BiGG, VMH, KEGG or MetaCyc, so a group may be only a fragment of its pathway.

reaction | equation | compartment | EC | gene rule | PMID
FUM: Fumarase | Fumarate + H2O <-> L-Malate | cytosol | 4.2.1.2 | WP_041854240.1 | -
MDH: Malate dehydrogenase | L-Malate + NAD+ <-> H+ + NADH + Oxaloacetate | cytosol | 1.1.1.37 | WP_015255449.1 | -
CS: Citrate synthase | Acetyl-CoA + H2O + Oxaloacetate -> Citrate + CoA + H+ | cytosol | 2.3.3.3 | WP_015255451.1 | -
ACONT: Aconitase | Citrate <-> Isocitrate | cytosol | 4.2.1.3 | WP_015255829.1 | -
ACONTb: Aconitase (half-reaction B, Isocitrate hydro-lyase) | Cis-Aconitate + H2O <-> Isocitrate | cytosol | 4.2.1.3 | WP_015255829.1 | -
ICDHyr: Isocitrate dehydrogenase (NADP) | Isocitrate + NADP+ <-> 2-Oxoglutarate + CO2 + NADPH | cytosol | 1.1.1.42 | WP_015255450.1 | -
ACONTa: Aconitase (half-reaction A, Citrate hydro-lyase) | Citrate <-> Cis-Aconitate + H2O | cytosol | 4.2.1.3 | WP_015255829.1 | -
MDH2: Malate dehydrogenase (ubiquinone 8 as acceptor) | L-Malate + Ubiquinone-8 -> Oxaloacetate + Ubiquinol-8 | cytosol | - | WP_015253076.1 | -
SUCD1: Succinate dehydrogenase | FADH2 + Fumarate -> FAD + Succinate | cytosol | 1.3.5.1 | WP_015255553.1 and WP_015255554.1 and WP_015255555.1 | -
SUCOAS: Succinyl-CoA synthetase (ADP-forming) | ATP + CoA + Succinate <-> ADP + Phosphate + Succinyl-CoA | cytosol | 6.2.1.5 | WP_015254982.1 and WP_015254983.1 | -